Organism: Oryza sativa Kitaake
Source: MapMan bin assignment (PLAZA 5.0)

UFM1-specific protease (1):
OsKitaake12g097800

MapMan bin: Protein homeostasis > ubiquitin-proteasome system > ubiquitin-fold protein deconjugation > UFM deconjugation
Identifier: 19.2.3.4
Parent bin: Protein homeostasis > ubiquitin-proteasome system > ubiquitin-fold protein deconjugation
Child terms with annotated genes: Protein homeostasis > ubiquitin-proteasome system > ubiquitin-fold protein deconjugation > UFM deconjugation > UFM1-specific protease (1)
